Glycine, serine and threonine metabolism - Pleurocapsa sp. PCC 7327
KEGG pathway plp00260
Organism: Pleurocapsa sp. PCC 7327 (Prokaryotes > Bacteria > Cyanobacteriota > Pleurocapsa)
Derived from the reference map by orthology, which does not show that the pathway is active here.
Class: Metabolism > Amino acid metabolism

[Threonine biosynthesis, aspartate => homoserine => threonine (module M00018, complete in this genome)]
Step 1: L-Aspartate => 4-Phospho-L-aspartate. ATP + L-Aspartate <=> ADP + 4-Phospho-L-aspartate (R00480, EC 2.7.2.4). Catalysed by aspartate kinase: Ple7327_0303.
Step 2: 4-Phospho-L-aspartate => L-Aspartate 4-semialdehyde. L-Aspartate 4-semialdehyde + Orthophosphate + NADP+ <=> 4-Phospho-L-aspartate + NADPH + H+ (R02291, EC 1.2.1.11). Catalysed by aspartate-semialdehyde dehydrogenase: Ple7327_1017.
Step 3: L-Aspartate 4-semialdehyde <=> L-Homoserine. L-Homoserine + NAD+ <=> L-Aspartate 4-semialdehyde + NADH + H+ (R01773, EC 1.1.1.3). Catalysed by homoserine dehydrogenase: Ple7327_2444. Alternatively: L-Homoserine + NADP+ <=> L-Aspartate 4-semialdehyde + NADPH + H+ (R01775, EC 1.1.1.3). Catalysed by homoserine dehydrogenase: Ple7327_2444.
Step 4: L-Homoserine => O-Phospho-L-homoserine. ATP + L-Homoserine <=> ADP + O-Phospho-L-homoserine (R01771, EC 2.7.1.39). Catalysed by homoserine kinase: Ple7327_3229.
Step 5: O-Phospho-L-homoserine => L-Threonine. O-Phospho-L-homoserine + H2O <=> L-Threonine + Orthophosphate (R01466, EC 4.2.3.1). Catalysed by threonine synthase: Ple7327_3277, Ple7327_3933.

[Glycine cleavage system (module M00621, complete in this genome)]
Step 1: Glycine + Lipoylprotein <=> [Protein]-S8-aminomethyldihydrolipoyllysine + CO2 (R03425, EC 1.4.4.2). Catalysed by glycine cleavage system P protein (glycine dehydrogenase): Ple7327_4099.
Step 2: [Protein]-S8-aminomethyldihydrolipoyllysine + Tetrahydrofolate <=> Dihydrolipoylprotein + 5,10-Methylenetetrahydrofolate + Ammonia (R04125, EC 2.1.2.10). Catalysed by glycine cleavage system T protein (aminomethyltransferase): Ple7327_0686.
Step 3: Dihydrolipoylprotein => Lipoylprotein. Dihydrolipoylprotein + NAD+ <=> Lipoylprotein + NADH + H+ (R03815, EC 1.8.1.4). Catalysed by dihydrolipoyl dehydrogenase: Ple7327_1260.
Step 4: From the substrate of step 2: Glycine + Tetrahydrofolate => Ammonia + 5,10-Methylenetetrahydrofolate. Glycine + Tetrahydrofolate + NAD+ <=> 5,10-Methylenetetrahydrofolate + Ammonia + CO2 + NADH + H+ (R01221, EC 1.4.1.27). Catalysed by glycine cleavage system P protein (glycine dehydrogenase): Ple7327_4099; dihydrolipoyl dehydrogenase: Ple7327_1260; glycine cleavage system T protein (aminomethyltransferase): Ple7327_0686; glycine cleavage system H protein: Ple7327_4098.

[Further reactions]
Glycine <=> L-Serine. 5,10-Methylenetetrahydrofolate + Glycine + H2O <=> Tetrahydrofolate + L-Serine (R00945, EC 2.1.2.1). Catalysed by glycine hydroxymethyltransferase: Ple7327_2613.
L-Serine => Pyruvate. L-Serine <=> Pyruvate + Ammonia (R00220, EC 4.3.1.19). Catalysed by threonine dehydratase: Ple7327_2262.
3-Phospho-D-glycerate <=> 3-Phosphonooxypyruvate. 3-Phospho-D-glycerate + NAD+ <=> 3-Phosphonooxypyruvate + NADH + H+ (R01513, EC 1.1.1.95). Catalysed by D-3-phosphoglycerate dehydrogenase / 2-oxoglutarate reductase: Ple7327_0893.
L-Threonine <=> Glycine. L-Threonine <=> Glycine + Acetaldehyde (R00751, EC 4.1.2.48). Catalysed by threonine aldolase: Ple7327_3743.
Aminoacetone => Methylglyoxal. Aminoacetone + H2O + Oxygen <=> Methylglyoxal + Ammonia + Hydrogen peroxide (R02529, EC 1.4.3.4). Catalysed by monoamine oxidase: Ple7327_2725.
Glycine <=> Glyoxylate. Glycine + 2-Oxoglutarate <=> Glyoxylate + L-Glutamate (R00372, EC 2.6.1.44). Catalysed by alanine-glyoxylate transaminase / serine-glyoxylate transaminase / serine-pyruvate transaminase: Ple7327_3143.
Glycine <=> L-Allothreonine. L-Allothreonine <=> Glycine + Acetaldehyde (R06171, EC 4.1.2.48). Catalysed by threonine aldolase: Ple7327_3743.
L-Threonine => 2-Oxobutanoate. L-Threonine <=> 2-Oxobutanoate + Ammonia (R00996, EC 4.3.1.19). Catalysed by threonine dehydratase: Ple7327_2262.
L-Serine <=> Hydroxypyruvate. L-Serine + Pyruvate <=> Hydroxypyruvate + L-Alanine (R00585, EC 2.6.1.51). Catalysed by alanine-glyoxylate transaminase / serine-glyoxylate transaminase / serine-pyruvate transaminase: Ple7327_3143.
L-Serine <=> Glycine. L-Serine + Glyoxylate <=> Hydroxypyruvate + Glycine (R00588, EC 2.6.1.45). Catalysed by alanine-glyoxylate transaminase / serine-glyoxylate transaminase / serine-pyruvate transaminase: Ple7327_3143.
L-Serine => L-Tryptophan. L-Serine + Indoleglycerol phosphate <=> L-Tryptophan + D-Glyceraldehyde 3-phosphate + H2O (R02722, EC 4.2.1.20). Catalysed by tryptophan synthase alpha chain: Ple7327_3357; tryptophan synthase beta chain: Ple7327_0827.
D-Glycerate => 3-Phospho-D-glycerate. ATP + D-Glycerate <=> ADP + 3-Phospho-D-glycerate (R01514, EC 2.7.1.31). Catalysed by D-glycerate 3-kinase: Ple7327_0998.
2-Phospho-D-glycerate <=> 3-Phospho-D-glycerate (R01518, EC 5.4.2.11, 5.4.2.12). Catalysed by 2,3-bisphosphoglycerate-dependent phosphoglycerate mutase: Ple7327_0179; 2,3-bisphosphoglycerate-independent phosphoglycerate mutase: Ple7327_4026.

[Modules complete in this genome]
Threonine biosynthesis, aspartate => homoserine => threonine (M00018)
Glycine cleavage system (M00621)
